Pathway: Glycerophospholipid metabolism - Arsenicicoccus sp. oral taxon 190
KEGG pathway ars00564
Organism: Arsenicicoccus sp. oral taxon 190 (Prokaryotes > Bacteria > Actinomycetota > Arsenicicoccus)
Derived from the reference map by orthology, which does not show that the pathway is active here.
Class: Metabolism > Lipid metabolism

Reactions
  Phosphatidate => CDP-diacylglycerol. CTP + Phosphatidate <=> Diphosphate + CDP-diacylglycerol (R01799, EC 2.7.7.41). Catalysed by phosphatidate cytidylyltransferase: ADJ73_14835.
  Phosphatidylcholine => Choline phosphate + 1,2-Diacyl-sn-glycerol. Phosphatidylcholine + H2O <=> 1,2-Diacyl-sn-glycerol + Choline phosphate (R01312, EC 3.1.4.3). Catalysed by phospholipase C: ADJ73_08530.
  sn-Glycero-3-phosphocholine => sn-Glycerol 3-phosphate + Choline. sn-Glycero-3-phosphocholine + H2O <=> Choline + sn-Glycerol 3-phosphate (R01030, EC 3.1.4.46). Catalysed by glycerophosphoryl diester phosphodiesterase: ADJ73_02225, ADJ73_09660, ADJ73_14115.
  sn-Glycerol 3-phosphate <=> Glycerone phosphate. sn-Glycerol 3-phosphate + NAD+ <=> Glycerone phosphate + NADH + H+ (R00842, EC 1.1.1.94). Catalysed by glycerol-3-phosphate dehydrogenase (NAD(P)+): ADJ73_15140.
  1-Acyl-sn-glycerol 3-phosphate => Phosphatidate. Phosphatidate + CoA <=> 1-Acyl-sn-glycerol 3-phosphate + Acyl-CoA (R02241, EC 2.3.1.51). Catalysed by 1-acyl-sn-glycerol-3-phosphate acyltransferase: ADJ73_02695, ADJ73_12045.
  sn-Glycerol 3-phosphate <=> Glycerone phosphate. sn-Glycerol 3-phosphate + NADP+ <=> Glycerone phosphate + NADPH + H+ (R00844, EC 1.1.1.94). Catalysed by glycerol-3-phosphate dehydrogenase (NAD(P)+): ADJ73_15140.
  sn-Glycerol 3-phosphate <=> Glycerone phosphate. sn-Glycerol 3-phosphate + FAD <=> Glycerone phosphate + FADH2 (R00848, EC 1.1.5.3). Catalysed by glycerol-3-phosphate dehydrogenase: ADJ73_00720.
  Phosphatidylethanolamine => Ethanolamine phosphate + 1,2-Diacyl-sn-glycerol. Phosphatidylethanolamine + H2O <=> 1,2-Diacyl-sn-glycerol + Ethanolamine phosphate (R02052, EC 3.1.4.3). Catalysed by phospholipase C: ADJ73_08530.
  sn-Glycero-3-phosphoethanolamine => Ethanolamine + sn-Glycerol 3-phosphate. sn-Glycero-3-phosphoethanolamine + H2O <=> Ethanolamine + sn-Glycerol 3-phosphate (R01470, EC 3.1.4.46). Catalysed by glycerophosphoryl diester phosphodiesterase: ADJ73_02225, ADJ73_09660, ADJ73_14115.
  CDP-diacylglycerol => Phosphatidylglycerophosphate. CDP-diacylglycerol + sn-Glycerol 3-phosphate <=> CMP + Phosphatidylglycerophosphate (R01801, EC 2.7.8.5). Catalysed by CDP-diacylglycerol---glycerol-3-phosphate 3-phosphatidyltransferase: ADJ73_14665.
  Phosphatidylglycerol => 1,2-Diacyl-sn-glycerol + 1,2-Diacyl-sn-glycerol. Phosphatidylglycerol + H2O <=> 1,2-Diacyl-sn-glycerol + sn-Glycerol 3-phosphate (R02027, EC 3.1.4.3). Catalysed by phospholipase C: ADJ73_08530.
  CDP-diacylglycerol + Phosphatidylglycerol => Cardiolipin. Phosphatidylglycerol + CDP-diacylglycerol <=> Cardiolipin + CMP (R02030, EC 2.7.8.41). Catalysed by cardiolipin synthase (CMP-forming): ADJ73_12190.
  Phosphatidylglycerol => Cardiolipin. 2 Phosphatidylglycerol <=> Cardiolipin + Glycerol (R07390, EC 2.7.8.-). Catalysed by cardiolipin synthase A/B: ADJ73_01895.
